MapMan bin: Protein homeostasis > ubiquitin-proteasome system > 26S proteasome > 20S core particle > alpha-type components > component alpha type-3
Species: Schrenkiella parvula
Database: MapMan bin assignment (PLAZA 5.0)
Identifier: 19.2.5.1.1.3
Parent bin: Protein homeostasis > ubiquitin-proteasome system > 26S proteasome > 20S core particle > alpha-type components

Genes assigned to this bin (2):
- Sp3g19940
- Sp7g13390
